One subsystem of EMBL GEMs Gordonia hydrophobica NBRC 16057, a genome-scale metabolic model of Gordonia hydrophobica NBRC 16057: 8 reactions and 14 genes.
The model file names no subsystems; reactions are grouped by the subsystem or pathway that their identifiers have in BiGG, VMH, KEGG or MetaCyc, so a group may be only a fragment of its pathway.

1. Alanyl aminopeptidase (cys-gly), EC 3.4.13.18
   Cys-Gly + H2O → L-Cysteine + Glycine  (cytosol)
   Genes: WP_066162692.1 or WP_066169306.1

2. Cysteine Desulfhydrase, EC 4.4.1.8
   L-Cysteine + H2O → Hydrogen sulfide + Ammonium + Pyruvate  (cytosol)
   Genes: WP_066169523.1

3. Cysteine synthase, EC 2.5.1.65
   O-Acetyl-L-serine + Hydrogen sulfide → Acetate + L-Cysteine + H+  (cytosol)
   Genes: WP_066164986.1 or WP_066166033.1 or WP_066169559.1

4. Sulfate adenyltransferase, EC 2.7.7.4
   ATP + GTP + H2O + Sulfate → Adenosine 5'-phosphosulfate + GDP + Phosphate + Diphosphate  (cytosol)
   Genes: WP_066164529.1 or (WP_066168607.1 and WP_066169182.1)

5. Adenylyl-sulfate kinase, EC 2.7.1.25
   Adenosine 5'-phosphosulfate + ATP → ADP + H+ + 3'-Phosphoadenylyl sulfate  (cytosol)
   Genes: WP_066168607.1 and WP_066169182.1

6. Phosphoadenylyl-sulfate reductase (thioredoxin), EC 1.8.4.8
   3'-Phosphoadenylyl sulfate + Reduced thioredoxin → 2 H+ + Adenosine 3',5'-bisphosphate + Sulfite + Oxidized thioredoxin  (cytosol)
   Genes: WP_066162210.1 or WP_066170191.1

7. 3',5'-bisphosphate nucleotidase, EC 3.1.3.7
   H2O + Adenosine 3',5'-bisphosphate → AMP + Phosphate  (cytosol)
   Genes: WP_066163504.1 or WP_066166879.1

8. Serine O-acetyltransferase, EC 2.3.1.30
   Acetyl-CoA + L-Serine ⇌ O-Acetyl-L-serine + CoA  (cytosol)
   Genes: WP_066166037.1

Genes: WP_066168607.1, WP_066169182.1, WP_066162692.1, WP_066169306.1, WP_066163504.1, WP_066166879.1, WP_066169523.1, WP_066164986.1, WP_066166033.1, WP_066169559.1, WP_066162210.1, WP_066170191.1, WP_066164529.1, WP_066166037.1

Subsystem: Cysteine Metabolism